Organism: Zea mays
Source: MapMan bin assignment (MapMan store resource 537)

Hydroxy-tetrahydrodihydrodipicolinate synthase (2):
LOC542379, LOC100282239

Hydroxy-tetrahydrodihydrodipicolinate reductase (2):
LOC100194039, LOC100272879

LL-diaminopimelate aminotransferase (1):
- LOC100283445 (transaminase/ transferase, transferring nitrogenous groups)

Diaminopimelate epimerase (4):
- LOC100191234 (Diaminopimelate epimerase chloroplastic)
- LOC100273435 (Diaminopimelate epimerase chloroplastic)
- LOC111590164 (diaminopimelate epimerase, chloroplastic)
- Zm00001d034921

Diaminopimelate decarboxylase (2):
LOC100217223 LOC100273126

MapMan bin: Amino acid metabolism > aspartate group amino acid biosynthesis > aspartate-derived amino acids > lysine
Identifier: 4.2.2.3
Parent bin: Amino acid metabolism > aspartate group amino acid biosynthesis > aspartate-derived amino acids
Child terms with annotated genes: Amino acid metabolism > aspartate group amino acid biosynthesis > aspartate-derived amino acids > lysine > hydroxy-tetrahydrodihydrodipicolinate synthase (2); Amino acid metabolism > aspartate group amino acid biosynthesis > aspartate-derived amino acids > lysine > hydroxy-tetrahydrodihydrodipicolinate reductase (2); Amino acid metabolism > aspartate group amino acid biosynthesis > aspartate-derived amino acids > lysine > LL-diaminopimelate aminotransferase (1); Amino acid metabolism > aspartate group amino acid biosynthesis > aspartate-derived amino acids > lysine > diaminopimelate epimerase (4); Amino acid metabolism > aspartate group amino acid biosynthesis > aspartate-derived amino acids > lysine > diaminopimelate decarboxylase (2)
